Pathway: ABC transporters - Luidia clathrata (European starfish)
KEGG pathway arun02010
Organism: Luidia clathrata (European starfish) (Eukaryotes > Animals > other Deuterostomes > Echinoderms)
Projected from a reference pathway through KEGG orthologs, so not all of it need apply to this organism.
Class: Environmental Information Processing > Membrane transport

The ATP-binding cassette (ABC) transporters form one of the largest known protein families, and are widespread in bacteria, archaea, and eukaryotes. They couple ATP hydrolysis to active transport of a wide variety of substrates such as ions, sugars, lipids, sterols, peptides, proteins, and drugs. The structure of a prokaryotic ABC transporter usually consists of three components; typically two integral membrane proteins each having six transmembrane segments, two peripheral proteins that bind and hydrolyze ATP, and a periplasmic (or lipoprotein) substrate-binding protein. Many of the genes for the three components form operons as in fact observed in many bacterial and archaeal genomes. On the other hand, in a typical eukaryotic ABC transporter, the membrane spanning protein and the ATP-binding protein are fused, forming a multi-domain protein with the membrane-spanning domain (MSD) and the nucleotide-binding domain (NBD).

## Genes
* 117302870: ATP-binding cassette sub-family A member 2-like isoform X1 [K05642]
* 117289086: ATP-binding cassette sub-family A member 3-like isoform X1 [K05643]
* 117292566: ATP-binding cassette sub-family A member 3-like [K05643]
* 117292875: ATP-binding cassette sub-family A member 3-like [K05643]
* 117292156: ATP-binding cassette sub-family A member 5-like isoform X1 [K05648]
* 117301267: mitochondrial potassium channel ATP-binding subunit-like [K05655]
* 117299156: ATP-binding cassette sub-family B member 10, mitochondrial-like [K05657]
* 117299875: ATP-dependent translocase ABCB1-like isoform X1 [K05658; EC 7.6.2.2]
* 117299961: LOW QUALITY PROTEIN: ATP-dependent translocase ABCB1-like [K05658; EC 7.6.2.2]
* 117305791: ATP-binding cassette sub-family B member 6, mitochondrial-like isoform X1 [K05661]
* 117296714: ATP-binding cassette sub-family B member 7, mitochondrial-like isoform X1 [K05662]
* 117292168: multidrug resistance-associated protein 1-like [K05667]
* 117293029: LOW QUALITY PROTEIN: multidrug resistance-associated protein 1-like [K05667]
* 117298415: multidrug resistance-associated protein 4-like [K05673]
* 117302959: multidrug resistance-associated protein 4-like [K05673]
* 117298449: multidrug resistance-associated protein 5-like [K05668]
* 117298460: multidrug resistance-associated protein 5-like [K05668]
* 117298494: multidrug resistance-associated protein 5-like [K05668]
* 117298496: multidrug resistance-associated protein 5-like [K05668]
* 117298829: multidrug resistance-associated protein 5-like [K05668]
* 117292170: multidrug resistance-associated protein 7-like [K05674]
* 117289360: ATP-binding cassette sub-family C member 9-like [K05033]
* 117298644: ATP-binding cassette sub-family C member 9-like [K05033]
* 117299933: ATP-binding cassette sub-family C member 9-like isoform X1 [K05033]
* 117302204: ATP-binding cassette sub-family C member 9-like isoform X1 [K05033]
* 117304349: ATP-binding cassette sub-family C member 8-like [K05033]
* 117305718: ATP-binding cassette sub-family C member 9-like isoform X1 [K05033]
* 117305758: ATP-binding cassette sub-family C member 9-like [K05033]
* 117305767: ATP-binding cassette sub-family C member 9-like [K05033]
* 117305776: ATP-binding cassette sub-family C member 8-like [K05033]
* 117306324: ATP-binding cassette sub-family C member 9-like [K05033]
* 117306780: ATP-binding cassette sub-family C member 8-like [K05033]
* 117306853: ATP-binding cassette sub-family C member 9-like [K05033]
* 117306871: ATP-binding cassette sub-family C member 9-like [K05033]
* 117306930: ATP-binding cassette sub-family C member 9-like [K05033]
* 117306985: ATP-binding cassette sub-family C member 9-like [K05033]
* 117307178: ATP-binding cassette sub-family C member 9-like [K05033]
* 117307230: ATP-binding cassette sub-family C member 9-like [K05033]
* 117307305: ATP-binding cassette sub-family C member 9-like [K05033]
* 117307429: ATP-binding cassette sub-family C member 9-like [K05033]
* 117307004: ATP-binding cassette sub-family D member 2-like [K05676; EC 7.6.2.4]
* 117297448: ATP-binding cassette sub-family D member 3-like isoform X1 [K05677; EC 7.6.2.4]
* 117305670: ATP-binding cassette sub-family D member 4-like [K05678; EC 7.6.2.8]
* 117301563: ATP-binding cassette sub-family G member 4-like [K05680]
* 117302108: ABC transporter G family member 14-like isoform X1 [K05681]
* 117303608: broad substrate specificity ATP-binding cassette transporter ABCG2-like [K05681]
* 117303854: broad substrate specificity ATP-binding cassette transporter ABCG2-like isoform X1 [K05681]
* 117303921: broad substrate specificity ATP-binding cassette transporter ABCG2-like isoform X1 [K05681]
